# Inositol phosphate metabolism - Arachnia rubra
KEGG pathway arub00562
Organism: Arachnia rubra (Prokaryotes > Bacteria > Actinomycetota > Arachnia)
Projected from a reference pathway through KEGG orthologs, so not all of it need apply to this organism.
Class: Metabolism > Carbohydrate metabolism

Reactions:
- myo-Inositol <=> 2,4,6/3,5-Pentahydroxycyclohexanone. myo-Inositol + NAD+ <=> 2,4,6/3,5-Pentahydroxycyclohexanone + NADH + H+ (R01183, EC 1.1.1.18). Catalysed by myo-inositol 2-dehydrogenase / D-chiro-inositol 1-dehydrogenase: iolG (J5A65_01335), J5A65_01910.
- 2,4,6/3,5-Pentahydroxycyclohexanone <=> 3D-3,5/4-Trihydroxycyclohexane-1,2-dione. 2,4,6/3,5-Pentahydroxycyclohexanone <=> 3D-3,5/4-Trihydroxycyclohexane-1,2-dione + H2O (R02782, EC 4.2.1.44). Catalysed by inosose dehydratase: J5A65_01330, J5A65_01915.
- 3D-3,5/4-Trihydroxycyclohexane-1,2-dione => 5-Deoxy-D-glucuronate. 3D-3,5/4-Trihydroxycyclohexane-1,2-dione + H2O <=> 5-Deoxy-D-glucuronate (R08603, EC 3.7.1.22). Catalysed by 3D-(3,5/4)-trihydroxycyclohexane-1,2-dione acylhydrolase (decyclizing): iolD (J5A65_01415).
- 5-Deoxy-D-glucuronate <=> 2-Deoxy-5-keto-D-gluconic acid (R08503, EC 5.3.1.30). Catalysed by 5-deoxy-glucuronate isomerase: iolB (J5A65_01410).
- 2-Deoxy-5-keto-D-gluconic acid => 2-Deoxy-5-keto-D-gluconic acid 6-phosphate. 2-Deoxy-5-keto-D-gluconic acid + ATP <=> 2-Deoxy-5-keto-D-gluconic acid 6-phosphate + ADP (R05661, EC 2.7.1.92). Catalysed by 5-dehydro-2-deoxygluconokinase: iolC (J5A65_01405).
- 3-Oxopropanoate => Acetyl-CoA. 3-Oxopropanoate + CoA + NAD+ <=> Acetyl-CoA + CO2 + NADH + H+ (R00705, EC 1.2.1.18, 1.2.1.27). Catalysed by malonate-semialdehyde dehydrogenase (acetylating) / methylmalonate-semialdehyde dehydrogenase: J5A65_01755.
- 3-Oxopropanoate => Acetyl-CoA. 3-Oxopropanoate + CoA + NADP+ <=> Acetyl-CoA + CO2 + NADPH + H+ (R00706, EC 1.2.1.18). Catalysed by malonate-semialdehyde dehydrogenase (acetylating) / methylmalonate-semialdehyde dehydrogenase: J5A65_01755.
- Glycerone phosphate => D-Glyceraldehyde 3-phosphate. D-Glyceraldehyde 3-phosphate <=> Glycerone phosphate (R01015, EC 5.3.1.1). Catalysed by triosephosphate isomerase (TIM): J5A65_09920.
- 1D-chiro-Inositol <=> 1-Keto-D-chiro-inositol. 1D-chiro-Inositol + NAD+ <=> 1-Keto-D-chiro-inositol + NADH + H+ (R09951, EC 1.1.1.369). Catalysed by myo-inositol 2-dehydrogenase / D-chiro-inositol 1-dehydrogenase: iolG, J5A65_01910.
